Organism: Lactobacillus equicursoris DSM 19284 = JCM 14600 = CIP 110162. Proteins placed by automatic annotation (unreviewed entries).

Sub-pathway: L-leucine from 3-methyl-2-oxobutanoate
Step 4 of 4: branched-chain-amino-acid transaminase (EC 2.6.1.42). Genes: FC20_GL000553 (A0A0R1M6D2)
  L-valine + 2-oxoglutarate = 3-methyl-2-oxobutanoate + L-glutamate [RHEA:24813]
  L-leucine + 2-oxoglutarate = 4-methyl-2-oxopentanoate + L-glutamate [RHEA:18321]
  L-isoleucine + 2-oxoglutarate = (S)-3-methyl-2-oxopentanoate + L-glutamate [RHEA:24801]

Pathway: L-leucine biosynthesis (amino-acid biosynthesis) in Lactobacillus equicursoris DSM 19284 = JCM 14600 = CIP 110162.
